# Solute transport > primary active transport > ABC superfamily > ABC1 family > subfamily ABCD transporter

Organism: Tripterygium wilfordii
Source: MapMan bin assignment (PLAZA 5.0)

Genes assigned to this bin (2):
- TWI59G0187
- TWI74G1477

Identifier: 24.1.3.1.3
Parent bin: Solute transport > primary active transport > ABC superfamily > ABC1 family
